Organism: Sus scrofa

Inferred computationally, by protein orthology, from the curated human pathway; names of forms and residue numbers follow that pathway's proteins.

Steps (the source gives no order):

Reaction 1: Syndecans 1, 2, 4, (3) bind FGF2
Inputs: FGF2(143-288) [extracellular region] + SDC1, 2, 4, (3) [plasma membrane]
Outputs: SDC1,2,4,(3):FGF2 [plasma membrane]
Where:
  SDC1, 2, 4, (3) = any of HS(1)-SDC1, HS(1)-SDC2, HS(1)-SDC4, HS(1)-SDC3
  HS(1)-SDC1: with O-xylosyl-L-serine
  HS(1)-SDC2: with O-xylosyl-L-serine
  HS(1)-SDC4: with O-xylosyl-L-serine
  HS(1)-SDC3: with O-xylosyl-L-serine
  SDC1,2,4,(3):FGF2 = complex of FGF2(143-288), SDC1, 2, 4, (3)
Evidence (PubMed): 2144898, 17097330, 14684627, 8609172, 16253987, 1785801, 15774861, 7592855, 22203420

Reaction 2: Syndecan-4:PI(4,5)P2 binds PKC alpha:DAG
Inputs: Syndecan-4:PI(4,5)P2 + Protein Kinase C, alpha type: DAG
Outputs: Syndecan-4:PI(4,5)P2:Protein kinase C, alpha type:DAG
Location: plasma membrane
Where:
  Syndecan-4:PI(4,5)P2 = complex of PIP2, HS(1)-SDC4
  PIP2 = 1-phosphatidyl-1D-myo-inositol 4,5-bisphosphate(5-)
  Protein Kinase C, alpha type: DAG = complex of PRKCA, DAG
  DAG = 1,2-diacyl-sn-glycerol
  Syndecan-4:PI(4,5)P2:Protein kinase C, alpha type:DAG = complex of Syndecan-4:PI(4,5)P2, Protein Kinase C, alpha type: DAG
Evidence (PubMed): 17097330, 18753130, 9582338, 20083849, 14670076, 15774861, 9553124, 9115237

Reaction 3: Syndecan-1 binds fibronectin
Inputs: HS(1)-SDC1 [plasma membrane] + Fibronectin matrix [extracellular region]
Outputs: Syndecan-1:Fibronectin matrix [plasma membrane]
Where:
  Syndecan-1:Fibronectin matrix = complex of HS(1)-SDC1, Fibronectin matrix
Evidence (PubMed): 17097330, 2963012, 16253987, 10639336, 20580707, 10640397, 15774861, 7592855, 22203420

Reaction 4: Syndecans 2, (4) bind TGFB1
Inputs: Syndecans 2, (4) [plasma membrane] + TGFB1 [extracellular region]
Outputs: Syndecans 2, (4):TGFB1 [plasma membrane]
Where:
  Syndecans 2, (4) = any of HS(1)-SDC2, HS(1)-SDC4
  Syndecans 2, (4):TGFB1 = complex of Syndecans 2, (4), TGFB1
Evidence (PubMed): 17097330, 16253987, 14976204, 12975610, 15774861, 7592855, 22203420

Reaction 5: Syndecan-1 binds Integrins alpha2beta1, (alpha6beta4)
Inputs: HS(1)-SDC1 + Integrin alpha2beta1, (alpha6beta4)
Outputs: Syndecan-1:Integrin alpha2beta1 (alpha6beta4)
Location: plasma membrane
Where:
  Integrin alpha2beta1, (alpha6beta4) = any of ITGA2:ITGB1, Integrin alphaVbeta3, Integrin alphaVbeta5, Integrin alpha6beta4
  ITGA2:ITGB1 = complex of ITGA2, ITGB1
  Integrin alphaVbeta3 = complex of ITGAV(31-1048), ITGB3
  Integrin alphaVbeta5 = complex of ITGB5, ITGAV(31-1048)
  Integrin alpha6beta4 = complex of ITGA6(24-1130), ITGB4
  Syndecan-1:Integrin alpha2beta1 (alpha6beta4) = complex of HS(1)-SDC1, Integrin alpha2beta1, (alpha6beta4)
Evidence (PubMed): 17097330, 17314405, 11160142, 16720645, 18657535, 20181947, 15479743, 11923257, 15774861, 23375101, 11585825, 16945929

Reaction 6: Syndecans 1, 2 & 4 bind VTN
Inputs: VTN [extracellular region] + Syndecans 1, 2 & 4 [plasma membrane]
Outputs: Syndecan-1, 2 & 4:VTN [plasma membrane]
Where:
  Syndecans 1, 2 & 4 = any of HS(1)-SDC1, HS(1)-SDC2, HS(1)-SDC4
  Syndecan-1, 2 & 4:VTN = complex of VTN, Syndecans 1, 2 & 4
Evidence (PubMed): 9164657, 17097330, 17314405, 11160142, 16720645, 15479743, 11923257, 14681059, 15774861, 11585825, 16945929

Genes (15): FGF2, ITGA2, ITGA6, ITGAV, ITGB1, ITGB3, ITGB4, ITGB5, PRKCA, SDC1, SDC2, SDC3, SDC4, TGFB1, VTN

These steps make up the pathway: Syndecan interactions
Reactome R-SSC-3000170

Part of: Non-integrin membrane-ECM interactions

Evidence (PubMed): 9565572, 17097330, 16253987, 20565253, 9169435, 15774861, 7592855, 14744776, 22203420